Organism: Brassica oleracea
Source: MapMan bin assignment (PLAZA 5.0)

Genes assigned to this bin (45):
BolC3t20238H, BolC9t56486H, BolC6t35303H, BolC1t00224H, BolC2t07807H, BolC9t52984H, BolC1t00139H, BolC1t05920H, BolC6t39137H, BolC3t17539H, BolC8t52366H, BolC4t22836H, BolC5t30644H, BolC8t48215H, BolC1t02811H, BolC3t13438H, BolC3t13434H, BolC4t23919H, BolC4t25529H, BolC5t34750H, BolC5t29228H, BolC5t31502H, BolC1t00951H, BolC3t19905H, BolC5t34845H,
BolC3t13441H, BolC3t13443H, BolC8t50672H, BolC8t47038H, BolC2t09371H, BolC3t13967H, BolSC29t60479H, BolC1t02939H, BolC5t33039H, BolC5t34839H, BolC3t14604H, BolC2t09361H, BolC6t40048H, BolC7t45046H, BolC6t40273H, BolC4t26896H, BolC6t36899H, BolC2t06183H, BolC3t17541H, BolC5t30601H

MapMan bin: Enzyme classification > EC_3 hydrolases > EC_3.4 hydrolase acting on peptide bond (peptidase)
Identifier: 50.3.4
Parent bin: Enzyme classification > EC_3 hydrolases
